Serine biosynthesis in Candidatus Rhabdochlamydia porcellionis 15C

Genome GCF_015356815.2 (Chlamydiota); 2 of 4 orthologous groups present.

- SerB, Phosphoserine phosphatase (COG0560; EC 3.1.3.3): RHAB15C_RS02010 (WP_194844960.1, 221 aa)
- GlyA, Glycine/serine hydroxymethyltransferase (COG0112; EC 2.1.2.1): RHAB15C_RS01190 (WP_194845522.1, 491 aa)
Not found in this genome: SerA (COG0111), SerC (COG1932)
